Organism: [Bacillus] enclensis. Proteins placed by automatic annotation (unreviewed entries).

Sub-pathway: D-glyceraldehyde 3-phosphate and glycerone phosphate from D-tagatose 6-phosphate
Step 1 of 2: tagatose-6-phosphate kinase (EC 2.7.1.144). Genes: GA0061094_3897 (A0A0V8HAP0)
  D-tagatofuranose 6-phosphate + ATP = D-tagatofuranose 1,6-bisphosphate + ADP + H(+) [RHEA:12420]

Pathway: D-tagatose 6-phosphate degradation (carbohydrate metabolism) in [Bacillus] enclensis.
